Organism: Gordonia hirsuta DSM 44140 = NBRC 16056. Proteins placed by automatic annotation (unreviewed entries).

Sub-pathway: alpha-ribazole from 5,6-dimethylbenzimidazole
Step 1 of 2: nicotinate-nucleotide--dimethylbenzimidazole phosphoribosyltransferase (EC 2.4.2.21). Genes: cobT (GOHSU_16_00030, L7L8I8)
  5,6-dimethylbenzimidazole + nicotinate beta-D-ribonucleotide = alpha-ribazole 5'-phosphate + nicotinate + H(+) [RHEA:11196]

Pathway: alpha-ribazole biosynthesis (nucleoside biosynthesis) in Gordonia hirsuta DSM 44140 = NBRC 16056.
